EMBL GEMs Paracoccus chinensis CGMCC 1 7655: Cofactor and Prosthetic Group Biosynthesis
Organism: Paracoccus chinensis CGMCC 1 7655
131 reactions and 106 genes.
The model file names no subsystems; reactions are grouped by the subsystem or pathway that their identifiers have in BiGG, VMH, KEGG or MetaCyc, so a group may be only a fragment of its pathway.

1. 4-amino-4-deoxychorismate synthase (ADCS), EC 2.6.1.85
   Chorismate + L-Glutamine => 4-amino-4-deoxychorismate + L-Glutamate  (cytosol)
   Genes: WP_090752969.1

2. 4-aminobenzoate synthase (ADCL), EC 4.1.3.38
   4-amino-4-deoxychorismate => 4-Aminobenzoate + H+ + Pyruvate  (cytosol)
   Genes: WP_090752969.1 or WP_090754918.1

3. Dihydropteroate synthase (DHPS2), EC 2.5.1.15
   4-Aminobenzoate + 6-hydroxymethyl-dihydropterin pyrophosphate => Dihydropteroate + Diphosphate  (cytosol)
   Genes: WP_090751404.1

4. Dihydrofolate synthase (DHFS), EC 6.3.2.17
   ATP + Dihydropteroate + L-Glutamate => ADP + 7,8-Dihydrofolate + H+ + Phosphate  (cytosol)
   Genes: WP_090755041.1

5. Dihydrofolate reductase (DHFR), EC 1.5.1.3
   7,8-Dihydrofolate + H+ + Nicotinamide adenine dinucleotide phosphate - reduced <=> Nicotinamide adenine dinucleotide phosphate + 5,6,7,8-Tetrahydrofolate  (cytosol)

6. 1-deoxy-D-xylulose 5-phosphate synthase (DXPS), EC 2.2.1.7
   Glyceraldehyde 3-phosphate + H+ + Pyruvate => CO2 + 1-deoxy-D-xylulose 5-phosphate  (cytosol)
   Genes: WP_090757066.1

7. 1-deoxy-D-xylulose reductoisomerase (DXPRIi), EC 1.1.1.267
   1-deoxy-D-xylulose 5-phosphate + H+ + Nicotinamide adenine dinucleotide phosphate - reduced => 2-C-methyl-D-erythritol 4-phosphate + Nicotinamide adenine dinucleotide phosphate  (cytosol)
   Genes: WP_090757038.1

8. 2-C-methyl-D-erythritol 4-phosphate cytidylyltransferase (MEPCT), EC 2.7.7.60
   2-C-methyl-D-erythritol 4-phosphate + CTP + H+ => 4-(cytidine 5'-diphospho)-2-C-methyl-D-erythritol + Diphosphate  (cytosol)

9. 4-(cytidine 5'-diphospho)-2-C-methyl-D-erythritol kinase (CDPMEK), EC 2.7.1.148
   4-(cytidine 5'-diphospho)-2-C-methyl-D-erythritol + ATP => 2-phospho-4-(cytidine 5'-diphospho)-2-C-methyl-D-erythritol + ADP + H+  (cytosol)
   Genes: WP_090756590.1

10. 2-C-methyl-D-erythritol 2,4-cyclodiphosphate synthase (MECDPS), EC 4.6.1.12
   2-phospho-4-(cytidine 5'-diphospho)-2-C-methyl-D-erythritol => 2-C-methyl-D-erythritol 2,4-cyclodiphosphate + CMP  (cytosol)
   Genes: WP_090754515.1

11. 2C-methyl-D-erythritol 2,4 cyclodiphosphate dehydratase (MECDPDH2)
   2-C-methyl-D-erythritol 2,4-cyclodiphosphate + Nicotinamide adenine dinucleotide - reduced => 1-hydroxy-2-methyl-2-(E)-butenyl 4-diphosphate + H2O + Nicotinamide adenine dinucleotide  (cytosol)
   Genes: WP_090752933.1

12. 1-hydroxy-2-methyl-2-(E)-butenyl 4-diphosphate reductase (dmpp) (DMPPS), EC 1.17.1.2
   H+ + 1-hydroxy-2-methyl-2-(E)-butenyl 4-diphosphate + Nicotinamide adenine dinucleotide - reduced => Dimethylallyl diphosphate + H2O + Nicotinamide adenine dinucleotide  (cytosol)
   Genes: WP_090755678.1 or WP_090756116.1

13. Dimethylallyltranstransferase (DMATT), EC 2.5.1.1
   Dimethylallyl diphosphate + Isopentenyl diphosphate => Geranyl diphosphate + Diphosphate  (cytosol)
   Genes: WP_090752819.1 or WP_090753297.1 or WP_090757065.1

14. Geranyltranstransferase (GRTT), EC 2.5.1.10
   Geranyl diphosphate + Isopentenyl diphosphate => Farnesyl diphosphate + Diphosphate  (cytosol)
   Genes: WP_090752819.1 or WP_090753295.1 or WP_090757065.1

15. Heme O synthase (HEMEOS), EC 2.5.1.-
   Farnesyl diphosphate + H2O + Protoheme => Heme O + Diphosphate  (cytosol)
   Genes: WP_090752998.1

16. Octaprenyl pyrophosphate synthase (OCTDPS), EC 2.5.1.90
   Farnesyl diphosphate + 5 Isopentenyl diphosphate => All-trans-Octaprenyl diphosphate + 5 Diphosphate  (cytosol)
   Genes: WP_090752819.1

17. 1,4-dihydroxy-2-naphthoate octaprenyltransferase (DHNAOT)
   1,4-Dihydroxy-2-naphthoate + All-trans-Octaprenyl diphosphate => 2-Demethylmenaquinone 8 + CO2 + H+ + Diphosphate  (cytosol)

18. S-adenosylmethione:2-demethylmenaquinone methyltransferase (AMMQT8_2)
   2-Demethylmenaquinone 8 + S-Adenosyl-L-methionine => S-Adenosyl-L-homocysteine + H+ + Menaquinone 8  (cytosol)
   Genes: WP_090752691.1 or WP_090753768.1

19. Hydroxybenzoate octaprenyltransferase (HBZOPT), EC 2.5.1.39
   4-Hydroxybenzoate + All-trans-Octaprenyl diphosphate => 3-Octaprenyl-4-hydroxybenzoate + Diphosphate  (cytosol)

20. Octaprenyl-hydroxybenzoate decarboxylase (OPHBDC), EC 4.1.1.98
   3-Octaprenyl-4-hydroxybenzoate + H+ => 2-Octaprenylphenol + CO2  (cytosol)
   Genes: WP_090757152.1 or WP_090757153.1 or (WP_090757152.1 and WP_090757153.1)

21. 2-Octaprenylphenol hydroxylase (OPHHX)
   2-Octaprenylphenol + 0.5 O2 => 2-Octaprenyl-6-hydroxyphenol  (cytosol)
   Genes: WP_090752687.1

22. Undecaprenyl diphosphate synthase (UDCPDPS), EC 2.5.1, 2.5.1.31, 2.5.1.
   Farnesyl diphosphate + 8 Isopentenyl diphosphate => 8 Diphosphate + Undecaprenyl diphosphate  (cytosol)
   Genes: WP_090757036.1

23. Isopentenyl-diphosphate D-isomerase (IPDDI), EC 5.3.3.2
   Isopentenyl diphosphate <=> Dimethylallyl diphosphate  (cytosol)
   Genes: WP_090753285.1

24. 1-hydroxy-2-methyl-2-(E)-butenyl 4-diphosphate reductase (ipdp) (IPDPS), EC 1.17.1.2
   H+ + 1-hydroxy-2-methyl-2-(E)-butenyl 4-diphosphate + Nicotinamide adenine dinucleotide - reduced => H2O + Isopentenyl diphosphate + Nicotinamide adenine dinucleotide  (cytosol)
   Genes: WP_090755678.1 or WP_090756116.1

25. Pyridoxine 5'-phosphate synthase (PDX5PS)
   1-deoxy-D-xylulose 5-phosphate + Nicotinamide adenine dinucleotide + O-Phospho-4-hydroxy-L-threonine => CO2 + H+ + 2 H2O + Nicotinamide adenine dinucleotide - reduced + Pyridoxine 5'-phosphate + Phosphate  (cytosol)
   Genes: WP_090752382.1 and WP_090756589.1

26. Pyridoxine 5'-phosphate oxidase (PDX5POi), EC 1.4.3.5
   O2 + Pyridoxine 5'-phosphate => Hydrogen peroxide + Pyridoxal 5'-phosphate  (cytosol)
   Genes: WP_090755954.1

27. D-alanine transaminase (ALATA_D2)
   D-Alanine + Pyridoxal 5'-phosphate => Pyridoxamine 5'-phosphate + Pyruvate  (cytosol)
   Genes: WP_090754166.1

28. Hypothetical enyme (HYPOE), EC 3.1.3.74
   H2O + Pyridoxamine 5'-phosphate => Phosphate + Pyridoxamine  (cytosol)

29. Pyridoxamine 5'-phosphate oxidase (PYAM5PO), EC 1.4.3.5
   H2O + O2 + Pyridoxamine 5'-phosphate => Hydrogen peroxide + Ammonium + Pyridoxal 5'-phosphate  (cytosol)
   Genes: WP_090755954.1

30. Alanine transaminase (ALATA_L2)
   L-Alanine + Pyridoxal 5'-phosphate => Pyridoxamine 5'-phosphate + Pyruvate  (cytosol)
   Genes: WP_090754166.1

31. Thiazole phosphate synthesis (THZPSN)
   ATP + L-Cysteine + 1-deoxy-D-xylulose 5-phosphate + L-Tyrosine => 4-Methyl-5-(2-phosphoethyl)-thiazole + L-Alanine + AMP + CO2 + H+ + H2O + Diphosphate + 4-Hydroxy-benzyl alcohol  (cytosol)
   Genes: WP_090754766.1

32. Thiamine-phosphate diphosphorylase (TMPPP), EC 2.5.1.3
   2-Methyl-4-amino-5-hydroxymethylpyrimidine diphosphate + 4-Methyl-5-(2-phosphoethyl)-thiazole + H+ => Diphosphate + Thiamin monophosphate  (cytosol)
   Genes: WP_090754768.1 or WP_090755457.1

33. Thiamine-phosphate kinase (TMPK), EC 2.7.4.16
   ATP + Thiamin monophosphate => ADP + Thiamine diphosphate  (cytosol)

34. Gamma-glutamylcysteine synthetase (GLUCYS), EC 6.3.2.2
   ATP + L-Cysteine + L-Glutamate => ADP + Gamma-L-Glutamyl-L-cysteine + H+ + Phosphate  (cytosol)

35. Glutathione synthetase (GTHS), EC 6.3.2.3
   ATP + Gamma-L-Glutamyl-L-cysteine + Glycine => ADP + Reduced glutathione + H+ + Phosphate  (cytosol)
   Genes: WP_090752576.1

36. Formaldehyde glutathione ligase (spontaneous) (FALGTHLs), EC 4.4.1.22
   Formaldehyde + Reduced glutathione <=> Hydroxymethylglutathione  (cytosol)
   Genes: none (spontaneous)

37. Formaldehyde dehydrogenase (FALDH2), EC 1.1.1, 1.1.1.284
   Hydroxymethylglutathione + Nicotinamide adenine dinucleotide <=> S-Formylglutathione + H+ + Nicotinamide adenine dinucleotide - reduced  (cytosol)
   Genes: WP_090756421.1

38. S-Formylglutathione hydralase (SFGTHi), EC 3.1.2.12
   S-Formylglutathione + H2O => Formate + Reduced glutathione + H+  (cytosol)
   Genes: WP_090756413.1

39. Glutathione oxidoreductase (GTHOr), EC 1.8.1.7
   Oxidized glutathione + H+ + Nicotinamide adenine dinucleotide phosphate - reduced <=> 2 Reduced glutathione + Nicotinamide adenine dinucleotide phosphate  (cytosol)
   Genes: WP_090754511.1 or WP_090757404.1

40. Glutamyl-tRNA synthetase (GLUTRS), EC 6.1.1.24
   ATP + L-Glutamate + TRNA (Glu) => AMP + L-Glutamyl-tRNA(Glu) + Diphosphate  (cytosol)
   Genes: WP_090752245.1 or WP_090754556.1

41. Glutamyl-tRNA reductase (GLUTRR), EC 1.2.1.70
   L-Glutamyl-tRNA(Glu) + H+ + Nicotinamide adenine dinucleotide phosphate - reduced => L-Glutamate 1-semialdehyde + Nicotinamide adenine dinucleotide phosphate + TRNA (Glu)  (cytosol)

42. Glutamate-1-semialdehyde aminotransferase (G1SAT), EC 5.4.3.8
   L-Glutamate 1-semialdehyde <=> 5-Amino-4-oxopentanoate  (cytosol)

43. Porphobilinogen synthase (PPBNGS), EC 4.2.1.24
   2 5-Amino-4-oxopentanoate => H+ + 2 H2O + Porphobilinogen  (cytosol)
   Genes: WP_090755790.1

44. Hydroxymethylbilane synthase (HMBS), EC 4.3.1.8
   H2O + 4 Porphobilinogen => Hydroxymethylbilane + 4 Ammonium  (cytosol)
   Genes: WP_090754377.1

45. Uroporphyrinogen-III synthase (UPP3S), EC 4.2.1.75
   Hydroxymethylbilane => H2O + Uroporphyrinogen III  (cytosol)

46. Uroporphyrinogen methyltransferase (UPP3MT), EC 2.1.1.107
   2 S-Adenosyl-L-methionine + Uroporphyrinogen III => 2 S-Adenosyl-L-homocysteine + Dihydrosirohydrochlorin + H+  (cytosol)
   Genes: WP_090753904.1

47. Sirohydrochlorin dehydrogenase (NAD) (SHCHD2), EC 1.3.1.76
   Dihydrosirohydrochlorin + Nicotinamide adenine dinucleotide => H+ + Nicotinamide adenine dinucleotide - reduced + Sirohydrochlorin  (cytosol)
   Genes: WP_090753904.1

48. Sirohydrochlorin ferrochelatase (SHCHF), EC 4.99.1.4
   Fe2+ + Sirohydrochlorin => 3 H+ + Siroheme  (cytosol)
   Genes: WP_090753904.1

49. Uroporphyrinogen decarboxylase (uroporphyrinogen III) (UPPDC1), EC 4.1.1.37
   4 H+ + Uroporphyrinogen III => 4 CO2 + Coproporphyrinogen III  (cytosol)
   Genes: WP_090754379.1

50. Coproporphyrinogen oxidase (O2 required) (CPPPGO), EC 1.3.3.3
   Coproporphyrinogen III + 2 H+ + O2 => 2 CO2 + 2 H2O + Protoporphyrinogen IX  (cytosol)
   Genes: WP_090754382.1

51. Protoporphyrinogen oxidase (aerobic) (PPPGO), EC 1.3.3.4
   1.5 O2 + Protoporphyrinogen IX => 3 H2O + Protoporphyrin  (cytosol)
   Genes: WP_090756606.1

52. Ferrochelatase (FCLT), EC 4.99.1.1
   Fe2+ + Protoporphyrin => 2 H+ + Protoheme  (cytosol)
   Genes: WP_090751659.1

53. Oxygen Independent coproporphyrinogen-III oxidase (CPPPGO2), EC 1.3.99.22
   2 S-Adenosyl-L-methionine + Coproporphyrinogen III => 2 CO2 + 2 5'-Deoxyadenosine + 2 L-Methionine + Protoporphyrinogen IX  (cytosol)
   Genes: WP_090754405.1 or WP_090756434.1

54. 5'-deoxyadenosine nuclosidase (5DOAN)
   5'-Deoxyadenosine + H2O => 5'-deoxyribose + Adenine  (cytosol)
   Genes: WP_090753696.1

55. O-Phospho-4-hydroxy-L-threonine:2-oxoglutarate aminotransferase (OHPBAT), EC 2.6.1.52
   L-Glutamate + 2-Oxo-3-hydroxy-4-phosphobutanoate <=> 2-Oxoglutarate + O-Phospho-4-hydroxy-L-threonine  (cytosol)

56. 4-Hydroxy-L-threonine synthase (4HTHRS), EC 4.2.3.1
   H2O + O-Phospho-4-hydroxy-L-threonine => 4-Hydroxy-L-threonine + Phosphate  (cytosol)
   Genes: WP_090752421.1

57. 4-Hydroxy-L-threonine kinase (4HTHRK), EC 2.7.1
   4-Hydroxy-L-threonine + ATP => ADP + H+ + O-Phospho-4-hydroxy-L-threonine  (cytosol)

58. S-adenosylmethione:2-demthylmenaquinole methyltransferase (menaquinone 8) (AMMQLT8), EC 2.1.1.163
   2-Demethylmenaquinol 8 + S-Adenosyl-L-methionine => S-Adenosyl-L-homocysteine + H+ + Menaquinol 8  (cytosol)
   Genes: WP_090752691.1 or WP_090757008.1

59. 4-amino-2-methyl-5-phosphomethylpyrimidine synthetase (AMPMS)
   5-amino-1-(5-phospho-D-ribosyl)imidazole + H2O => 4-Amino-2-methyl-5-phosphomethylpyrimidine + 2 Formate + 4 H+  (cytosol)
   Genes: WP_090757477.1

60. Phosphomethylpyrimidine kinase (PMPK), EC 2.7.4.7
   4-Amino-2-methyl-5-phosphomethylpyrimidine + ATP => 2-Methyl-4-amino-5-hydroxymethylpyrimidine diphosphate + ADP  (cytosol)
   Genes: WP_090754761.1 or WP_090755457.1

61. 4-amino-2-methyl-5-phosphomethylpyrimidine synthetase (AMPMS2)
   5-amino-1-(5-phospho-D-ribosyl)imidazole + H2O + Nicotinamide adenine dinucleotide => 4-Amino-2-methyl-5-phosphomethylpyrimidine + 2 Formate + 3 H+ + Nicotinamide adenine dinucleotide - reduced  (cytosol)
   Genes: WP_090757477.1

62. Biotin synthase (ala-L producing) (BTS2)
   L-Cysteine + Dethiobiotin => L-Alanine + Biotin + 2 H+  (cytosol)
   Genes: WP_090756802.1

63. Biotin synthase (BTS3r), EC 2.8.1.6
   Dethiobiotin + 2 Sulfur <=> Biotin + Hydrogen sulfide  (cytosol)

64. Biotin synthase (BTS4), EC 2.8.1.6
   S-Adenosyl-L-methionine + Dethiobiotin + Sulfur => Biotin + 5'-Deoxyadenosine + H+ + L-Methionine  (cytosol)
   Genes: WP_090756802.1

65. Cyclic pyranopterin monophosphate synthase (CPMPS), EC 4.1.99.18
   GTP + H2O => Cyclic pyranopterin monophosphate + Diphosphate  (cytosol)
   Genes: WP_090755709.1 and WP_090755920.1

66. Molybdopterin synthase (MPTS)
   Cyclic pyranopterin monophosphate + Cu2+ + 2 MoaD Protein with thiocarboxylate => 5 H+ + 2 MoaD Protein with carboxylate + Molybdopterin  (cytosol)
   Genes: WP_090751690.1 and WP_090751692.1

67. Molybdopterin synthase sulfurylase (MPTSS)
   ATP + H+ + MoaD Protein with carboxylate => MoaD Protein with bound AMP + Diphosphate  (cytosol)

68. MoaD sulfuration (nadh, assumed) (MOADSUx)
   IscS with bound sulfur + MoaD Protein with bound AMP + Nicotinamide adenine dinucleotide - reduced => AMP + IscS sulfur acceptor protein + MoaD Protein with thiocarboxylate + Nicotinamide adenine dinucleotide  (cytosol)

69. ISC Cysteine desulfuration (ICYSDS)
   L-Cysteine + IscS sulfur acceptor protein => L-Alanine + IscS with bound sulfur  (cytosol)
   Genes: WP_090752618.1

70. Molybdopterin adenylyltransferase (MPTAT), EC 2.7.7.75
   ATP + H+ + Molybdopterin => Adenylated molybdopterin + Diphosphate  (cytosol)
   Genes: WP_090751426.1

71. Bis-molybdenum cofactor synthase (BMOCOS)
   Molybdenum cofactor + Adenylated molybdopterin => AMP + Bis-molybdenum cofactor + Cu2+  (cytosol)
   Genes: WP_090755917.1

72. Bis-molybdopterin guanine dinucleotide synthase (single GDP) (BMOGDS1)
   Bis-molybdenum cofactor + GTP + H+ => Bis-molybdopterin mono-guanine dinucleotide + Diphosphate  (cytosol)
   Genes: WP_090753779.1

73. Bis-molybdopterin guanine dinucleotide synthase (BMOGDS2)
   Bis-molybdopterin mono-guanine dinucleotide + GTP + H+ => Bis-molybdopterin guanine dinucleotide + Diphosphate  (cytosol)
   Genes: WP_090753779.1

74. Molybdenum cofactor synthase (MOCOS)
   2 H+ + Molybdate + Adenylated molybdopterin => AMP + Cu2+ + H2O + Molybdenum cofactor  (cytosol)
   Genes: WP_090755917.1

75. 3,4-Dihydroxy-2-butanone-4-phosphate synthase (DB4PS), EC 4.1.99.12
   D-Ribulose 5-phosphate => 3,4-dihydroxy-2-butanone 4-phosphate + Formate + H+  (cytosol)
   Genes: WP_090751791.1 or WP_090754347.1

76. Riboflavin synthase (RBFSa), EC 2.5.1.78
   4-(1-D-Ribitylamino)-5-aminouracil + 3,4-dihydroxy-2-butanone 4-phosphate => 6,7-Dimethyl-8-(1-D-ribityl)lumazine + 2 H2O + Phosphate  (cytosol)
   Genes: WP_090754345.1 or (WP_090754345.1 and WP_090754349.1)

77. Riboflavin synthase (RBFSb), EC 2.5.1.9
   2 6,7-Dimethyl-8-(1-D-ribityl)lumazine => 4-(1-D-Ribitylamino)-5-aminouracil + Riboflavin  (cytosol)
   Genes: WP_090754345.1 or WP_090754349.1 or (WP_090754345.1 and WP_090754349.1)

78. Riboflavin kinase (RBFK), EC 2.7.1.26
   ATP + Riboflavin => ADP + FMN + H+  (cytosol)
   Genes: WP_090754837.1

79. FMN adenylyltransferase (FMNAT), EC 2.7.7.2
   ATP + FMN + H+ => Flavin adenine dinucleotide oxidized + Diphosphate  (cytosol)
   Genes: WP_090754837.1

80. FMN reductase (FMNRx), EC 1.5.1.42
   FMN + H+ + Nicotinamide adenine dinucleotide - reduced => Reduced FMN + Nicotinamide adenine dinucleotide  (cytosol)
   Genes: WP_090753335.1 or WP_090757206.1 or WP_090757288.1

81. FMN reductase (FMNRx2), EC 1.5.1.39
   FMN + H+ + Nicotinamide adenine dinucleotide phosphate - reduced => Reduced FMN + Nicotinamide adenine dinucleotide phosphate  (cytosol)
   Genes: WP_090753335.1 or WP_090757288.1

82. Erythrose 4-phosphate dehydrogenase (E4PD), EC 1.2.1.72
   D-Erythrose 4-phosphate + H2O + Nicotinamide adenine dinucleotide <=> 4-Phospho-D-erythronate + 2 H+ + Nicotinamide adenine dinucleotide - reduced  (cytosol)
   Genes: WP_090752348.1

83. Erythronate 4-phosphate (4per) dehydrogenase (PERD), EC 1.1.1.290
   4-Phospho-D-erythronate + Nicotinamide adenine dinucleotide <=> H+ + Nicotinamide adenine dinucleotide - reduced + 2-Oxo-3-hydroxy-4-phosphobutanoate  (cytosol)

84. GDP diphosphokinase (GDPDPK), EC 2.7.6.5
   ATP + GDP => AMP + H+ + Guanosine 3',5'-bis(diphosphate)  (cytosol)
   Genes: WP_090754566.1

85. Guanosine-3',5'-bis(diphosphate) 3'-diphosphatase (PPGPPDP), EC 3.1.7.2
   H2O + Guanosine 3',5'-bis(diphosphate) => GDP + Diphosphate  (cytosol)
   Genes: WP_090754566.1

86. Glutathione hydralase (periplasmic) (GTHRDHpp), EC 3.4.19, 3.4.19.13
   Reduced glutathione + H2O => Cys-Gly + L-Glutamate  (periplasm)
   Genes: WP_090757290.1

87. GTP cyclohydrolase I (GTPCI), EC 3.5.4.16
   GTP + H2O => 2-Amino-4-hydroxy-6-(erythro-1,2,3-trihydroxypropyl)dihydropteridine triphosphate + Formate + H+  (cytosol)
   Genes: WP_090754672.1

88. Dihydroneopterin triphosphate pyrophosphatase (DNTPPA), EC 3.6.1.67
   2-Amino-4-hydroxy-6-(erythro-1,2,3-trihydroxypropyl)dihydropteridine triphosphate + H2O => Dihydroneopterin monophosphate + H+ + Diphosphate  (cytosol)
   Genes: WP_090751756.1 or WP_090754389.1 or WP_090755002.1 or WP_090755191.1 or WP_090757098.1 or WP_090757159.1

89. Dihydroneopterin monophosphate dephosphorylase (DNMPPA), EC 3.6.1.-
   Dihydroneopterin monophosphate + H2O => Dihydroneopterin + Phosphate  (cytosol)
   Genes: WP_090751756.1 or WP_090754389.1 or WP_090755191.1 or WP_090757159.1

90. Dihydroneopterin aldolase reversible (DHNPA2r), EC 4.1.2.25
   Dihydroneopterin <=> 6-hydroxymethyl dihydropterin + Glycolaldehyde  (cytosol)
   Genes: WP_090751884.1

91. 6-hydroxymethyl-dihydropterin pyrophosphokinase (HPPK2), EC 2.7.6.3
   6-hydroxymethyl dihydropterin + ATP => 6-hydroxymethyl-dihydropterin pyrophosphate + AMP + H+  (cytosol)
   Genes: WP_090754571.1

92. GTP cyclohydrolase II (25drapp) (GTPCII2), EC 3.5.4.25
   GTP + 3 H2O => 2,5-Diamino-6-(ribosylamino)-4-(3H)-pyrimidinone 5'-phosphate + Formate + 2 H+ + Diphosphate  (cytosol)
   Genes: WP_090751791.1 or WP_090754347.1

93. Diaminohydroxyphosphoribosylaminopryrimidine deaminase (25drapp) (DHPPDA2), EC 3.5.4.26
   2,5-Diamino-6-(ribosylamino)-4-(3H)-pyrimidinone 5'-phosphate + H+ + H2O => 5-Amino-6-(5'-phosphoribosylamino)uracil + Ammonium  (cytosol)
   Genes: WP_090754487.1

94. 5-amino-6-(5-phosphoribosylamino)uracil reductase (APRAUR), EC 1.1.1.193
   5-Amino-6-(5'-phosphoribosylamino)uracil + H+ + Nicotinamide adenine dinucleotide phosphate - reduced => 5-Amino-6-(5'-phosphoribitylamino)uracil + Nicotinamide adenine dinucleotide phosphate  (cytosol)
   Genes: WP_090754487.1

95. Pyrimidine phosphatase (PMDPHT), EC 3.1.3.-
   5-Amino-6-(5'-phosphoribitylamino)uracil + H2O => 4-(1-D-Ribitylamino)-5-aminouracil + Phosphate  (cytosol)

96. GTP diphosphokinase (GTPDPK), EC 2.7.6.5
   ATP + GTP => AMP + Guanosine 3'-diphosphate 5'-triphosphate + H+  (cytosol)
   Genes: WP_090754566.1

97. Guanosine 3'-diphosphate 5'-triphosphate 3'-diphosphatase (GDPTPDP), EC 3.1.7.2
   Guanosine 3'-diphosphate 5'-triphosphate + H2O => GTP + Diphosphate  (cytosol)
   Genes: WP_090754566.1

98. Hydroxymethylpyrimidine kinase (ATP) (HMPK1), EC 2.7.1.49
   4-Amino-5-hydroxymethyl-2-methylpyrimidine + ATP => 4-Amino-2-methyl-5-phosphomethylpyrimidine + ADP + H+  (cytosol)
   Genes: WP_090754761.1 or WP_090755457.1

99. Isochorismate synthase (ICHORS), EC 5.4.4.2
   Chorismate <=> Isochorismate  (cytosol)

100. Isochorismatase (ICHORT), EC 3.3.2.1
   H2O + Isochorismate => 2,3-Dihydro-2,3-dihydroxybenzoate + Pyruvate  (cytosol)
   Genes: WP_090756748.1

101. 2,3-dihydro-2,3-dihydroxybenzoate dehydrogenase (DHBD), EC 1.3.1.28
   2,3-Dihydro-2,3-dihydroxybenzoate + Nicotinamide adenine dinucleotide <=> 2,3-Dihydroxybenzoate + H+ + Nicotinamide adenine dinucleotide - reduced  (cytosol)
   Genes: WP_090755444.1

102. 2,3-dihydroxybenzoate adenylate synthase (DHBS), EC 2.7.7.58
   2,3-Dihydroxybenzoate + ATP + H+ => (2,3-Dihydroxybenzoyl)adenylate + Diphosphate  (cytosol)
   Genes: WP_090756636.1

103. Enterochelin synthase (ENTCS_1)
   3 (2,3-Dihydroxybenzoyl)adenylate + 3 L-seryl-AMP => 6 AMP + Enterochelin + 6 H+  (cytosol)

104. Lipoyl(octanoyl) transferase (LIPOCT)
   H+ + Octanoyl-ACP (n-C8:0ACP) => Acyl carrier protein + Octanoate (protein bound)  (cytosol)
   Genes: WP_090755851.1

105. Lipoate synthase (LIPOS)
   [4Fe-4S] iron-sulfur cluster + 2 S-Adenosyl-L-methionine + H+ + Nicotinamide adenine dinucleotide + Octanoate (protein bound) => [2Fe-2S] iron-sulfur cluster + 2 5'-Deoxyadenosine + 2 Fe2+ + Lipoate (protein bound) + 2 L-Methionine + Nicotinamide adenine dinucleotide - reduced  (cytosol)
   Genes: WP_090754507.1

106. Biotin synthase (BTS5)
   [2Fe-2S] iron-sulfur cluster + S-Adenosyl-L-methionine + Dethiobiotin => [2Fe-1S] desulfurated iron-sulfur cluster + Biotin + 5'-Deoxyadenosine + H+ + L-Methionine  (cytosol)
   Genes: WP_090756802.1

107. SUF [2Fe-2S] regeneration (S2FE2SR)
   [2Fe-1S] desulfurated iron-sulfur cluster + ATP + H2O + SufBCD scaffold complex + SufSE with bound sulfur => ADP + 5 H+ + Phosphate + SufBCD with bound [2Fe-2S] cluster + SufSE sulfur acceptor complex  (cytosol)
   Genes: WP_090752620.1 and WP_090752623.1 and WP_090752632.1 and WP_090753033.1 and WP_090755892.1

108. SUF [2Fe-2S] Synthesis II (S2FE2SS2)
   ATP + Flavin adenine dinucleotide reduced + 2 Fe2+ + H2O + SufBCD with bound [2Fe-2S] cluster + 2 SufSE with bound sulfur => ADP + Flavin adenine dinucleotide oxidized + 7 H+ + Phosphate + SufBCD with two bound [2Fe-2S] clusters + 2 SufSE sulfur acceptor complex  (cytosol)

109. SUF [4Fe-4S] Reduction (S4FE4SR)
   Flavin adenine dinucleotide reduced + 2 H+ + SufBCD with two bound [2Fe-2S] clusters => Flavin adenine dinucleotide oxidized + SufBCD with bound [4Fe-4S] cluster  (cytosol)
   Genes: WP_090752620.1 and WP_090752623.1 and WP_090753033.1

110. SUF [4Fe-4S] Transfer (S4FE4ST)
   4 H+ + SufBCD with bound [4Fe-4S] cluster => [4Fe-4S] iron-sulfur cluster + SufBCD scaffold complex  (cytosol)

111. SUF Cysteine desulfuration (SCYSDS)
   L-Cysteine + SufSE sulfur acceptor complex => L-Alanine + SufSE with bound sulfur  (cytosol)
   Genes: WP_090752632.1 and WP_090755892.1

112. 3-methyl-2-oxobutanoate hydroxymethyltransferase (MOHMT), EC 2.1.2.11
   3-Methyl-2-oxobutanoate + H2O + 5,10-Methylenetetrahydrofolate => 2-Dehydropantoate + 5,6,7,8-Tetrahydrofolate  (cytosol)

113. 2-dehydropantoate 2-reductase (DPR), EC 1.1.1.169
   2-Dehydropantoate + H+ + Nicotinamide adenine dinucleotide phosphate - reduced => Nicotinamide adenine dinucleotide phosphate + (R)-Pantoate  (cytosol)
   Genes: WP_090752538.1

114. Pantothenate synthase (PANTS), EC 6.3.2.1
   Beta-Alanine + ATP + (R)-Pantoate => AMP + H+ + (R)-Pantothenate + Diphosphate  (cytosol)

115. Pantothenate kinase (PNTK), EC 2.7.1.33
   ATP + (R)-Pantothenate => D-4'-Phosphopantothenate + ADP + H+  (cytosol)
   Genes: WP_090755606.1

116. Phosphopantothenate-cysteine ligase (PPNCL2), EC 6.3.2.5
   D-4'-Phosphopantothenate + CTP + L-Cysteine => N-((R)-4-Phosphopantothenoyl)-L-cysteine + CMP + H+ + Diphosphate  (cytosol)
   Genes: WP_090752615.1

117. Phosphopantothenoylcysteine decarboxylase (PPCDC), EC 4.1.1.36
   N-((R)-4-Phosphopantothenoyl)-L-cysteine + H+ => CO2 + Pantetheine 4'-phosphate  (cytosol)
   Genes: WP_090752615.1

118. Pantetheine-phosphate adenylyltransferase (PTPATi), EC 2.7.7.3
   ATP + H+ + Pantetheine 4'-phosphate => Dephospho-CoA + Diphosphate  (cytosol)
   Genes: WP_090752327.1

119. Dephospho-CoA kinase (DPCOAK), EC 2.7.1.24
   ATP + Dephospho-CoA => ADP + Coenzyme A + H+  (cytosol)
   Genes: WP_090756446.1

120. NAD diphosphatase (NADDP), EC 3.6.1.9
   H2O + Nicotinamide adenine dinucleotide => AMP + 2 H+ + NMN  (cytosol)
   Genes: WP_090753628.1 or WP_090755909.1

121. NMN nucleosidase (NMNN), EC 3.2.2.14
   H2O + NMN => H+ + Nicotinamide + Alpha-D-Ribose 5-phosphate  (cytosol)

122. Nicotinamidase (NNAM), EC 3.5.1.19
   H2O + Nicotinamide => Nicotinate + Ammonium  (cytosol)
   Genes: WP_090753868.1 or WP_090756876.1

123. Nicotinic acid mononucleotide pyrophosphorylase (NAMNPP), EC 6.3.4.21
   ATP + H2O + Nicotinate + 5-Phospho-alpha-D-ribose 1-diphosphate => ADP + Nicotinate D-ribonucleotide + Phosphate + Diphosphate  (cytosol)
   Genes: WP_090753867.1

124. NAD kinase (NADK), EC 2.7.1.23
   ATP + Nicotinamide adenine dinucleotide => ADP + H+ + Nicotinamide adenine dinucleotide phosphate  (cytosol)
   Genes: WP_090754164.1

125. NAD synthase (nh3) (NADS1), EC 6.3.1.5
   ATP + Deamino-NAD+ + Ammonium => AMP + H+ + Nicotinamide adenine dinucleotide + Diphosphate  (cytosol)
   Genes: WP_090753862.1

126. Pyridoxal kinase (PYDXK), EC 2.7.1.35
   ATP + Pyridoxal => ADP + H+ + Pyridoxal 5'-phosphate  (cytosol)

127. (L-seryl)adenylate synthase (SERASr)
   ATP + H+ + L-Serine <=> Diphosphate + L-seryl-AMP  (cytosol)
   Genes: WP_090756747.1

128. O-succinylbenzoate-CoA synthase (SUCBZS), EC 4.2.1.113
   2-Succinyl-6-hydroxy-2,4-cyclohexadiene-1-carboxylate => H2O + O-Succinylbenzoate  (cytosol)

129. O-succinylbenzoate-CoA ligase (SUCBZL), EC 6.2.1.26
   ATP + Coenzyme A + O-Succinylbenzoate => AMP + Diphosphate + O-Succinylbenzoyl-CoA  (cytosol)
   Genes: WP_090756278.1

130. 1,4-dihydroxy-2-napthoyl-CoA synthase (DHNCOAS)
   H+ + O-Succinylbenzoyl-CoA => 1,4-dihydroxy-2-napthoyl-CoA + H2O  (cytosol)

131. 1,4-dihydroxy-2-napthoyl-CoA thioesterase (DHNCOAT)
   1,4-dihydroxy-2-napthoyl-CoA + H2O => Coenzyme A + 1,4-Dihydroxy-2-naphthoate + H+  (cytosol)
   Genes: WP_090751916.1